Pathway: Purine metabolism - Huiozyma naganishii
KEGG pathway kng00230
Organism: Huiozyma naganishii (Eukaryotes > Fungi > Ascomycetes > Saccharomycetes)
Projected from a reference pathway through KEGG orthologs, so not all of it need apply to this organism.
Class: Metabolism > Nucleotide metabolism

[De novo purine biosynthesis, PRPP + glutamine => IMP (module M00048, complete in this genome)]
Step 1: 5-Phospho-alpha-D-ribose 1-diphosphate + L-Glutamine => 5-Phosphoribosylamine. 5-Phosphoribosylamine + Diphosphate + L-Glutamate <=> L-Glutamine + 5-Phospho-alpha-D-ribose 1-diphosphate + H2O (R01072, EC 2.4.2.14). Catalysed by amidophosphoribosyltransferase: KNAG0E01330 (KNAG_0E01330).
Step 2: 5-Phosphoribosylamine => 5'-Phosphoribosylglycinamide. ATP + 5-Phosphoribosylamine + Glycine <=> ADP + Orthophosphate + 5'-Phosphoribosylglycinamide (R04144, EC 6.3.4.13). Catalysed by phosphoribosylamine--glycine ligase / phosphoribosylformylglycinamidine cyclo-ligase: KNAG0B00350 (KNAG_0B00350).
Step 3: 5'-Phosphoribosylglycinamide => 5'-Phosphoribosyl-N-formylglycinamide. 10-Formyltetrahydrofolate + 5'-Phosphoribosylglycinamide <=> Tetrahydrofolate + 5'-Phosphoribosyl-N-formylglycinamide (R04325, EC 2.1.2.2). Catalysed by phosphoribosylglycinamide formyltransferase: KNAG0C04480 (KNAG_0C04480).
Step 4: 5'-Phosphoribosyl-N-formylglycinamide => 2-(Formamido)-N1-(5'-phosphoribosyl)acetamidine. ATP + 5'-Phosphoribosyl-N-formylglycinamide + L-Glutamine + H2O <=> ADP + Orthophosphate + 2-(Formamido)-N1-(5'-phosphoribosyl)acetamidine + L-Glutamate (R04463, EC 6.3.5.3). Catalysed by phosphoribosylformylglycinamidine synthase: KNAG0D04130 (KNAG_0D04130).
Step 5: 2-(Formamido)-N1-(5'-phosphoribosyl)acetamidine => Aminoimidazole ribotide. ATP + 2-(Formamido)-N1-(5'-phosphoribosyl)acetamidine <=> ADP + Orthophosphate + Aminoimidazole ribotide (R04208, EC 6.3.3.1). Catalysed by phosphoribosylamine--glycine ligase / phosphoribosylformylglycinamidine cyclo-ligase: KNAG0B00350.
Step 6: Aminoimidazole ribotide => 5-Carboxyamino-1-(5-phospho-D-ribosyl)imidazole. Reaction R07404. No gene is listed for this step.
Step 7: 5-Carboxyamino-1-(5-phospho-D-ribosyl)imidazole <=> 1-(5-Phospho-D-ribosyl)-5-amino-4-imidazolecarboxylate. Reaction R07405. No gene is listed for this step.
  Alternative to steps 6-7: Aminoimidazole ribotide <=> 1-(5-Phospho-D-ribosyl)-5-amino-4-imidazolecarboxylate. 1-(5-Phospho-D-ribosyl)-5-amino-4-imidazolecarboxylate <=> Aminoimidazole ribotide + CO2 (R04209, EC 4.1.1.21). Catalysed by phosphoribosylaminoimidazole carboxylase: KNAG0B04140 (KNAG_0B04140).
Step 8: 1-(5-Phospho-D-ribosyl)-5-amino-4-imidazolecarboxylate <=> 1-(5'-Phosphoribosyl)-5-amino-4-(N-succinocarboxamide)-imidazole. ATP + 1-(5-Phospho-D-ribosyl)-5-amino-4-imidazolecarboxylate + L-Aspartate <=> ADP + Orthophosphate + 1-(5'-Phosphoribosyl)-5-amino-4-(N-succinocarboxamide)-imidazole (R04591, EC 6.3.2.6). Catalysed by phosphoribosylaminoimidazole-succinocarboxamide synthase: KNAG0K01680 (KNAG_0K01680).
Step 9: 1-(5'-Phosphoribosyl)-5-amino-4-(N-succinocarboxamide)-imidazole <=> 1-(5'-Phosphoribosyl)-5-amino-4-imidazolecarboxamide. 1-(5'-Phosphoribosyl)-5-amino-4-(N-succinocarboxamide)-imidazole <=> Fumarate + 1-(5'-Phosphoribosyl)-5-amino-4-imidazolecarboxamide (R04559, EC 4.3.2.2). Catalysed by adenylosuccinate lyase: KNAG0B05840 (KNAG_0B05840).
Step 10: 1-(5'-Phosphoribosyl)-5-amino-4-imidazolecarboxamide => 1-(5'-Phosphoribosyl)-5-formamido-4-imidazolecarboxamide. 10-Formyltetrahydrofolate + 1-(5'-Phosphoribosyl)-5-amino-4-imidazolecarboxamide <=> Tetrahydrofolate + 1-(5'-Phosphoribosyl)-5-formamido-4-imidazolecarboxamide (R04560, EC 2.1.2.3). Catalysed by phosphoribosylaminoimidazolecarboxamide formyltransferase / IMP cyclohydrolase: KNAG0E02270 (KNAG_0E02270), KNAG0A06070 (KNAG_0A06070).
Step 11: 1-(5'-Phosphoribosyl)-5-formamido-4-imidazolecarboxamide <=> IMP. IMP + H2O <=> 1-(5'-Phosphoribosyl)-5-formamido-4-imidazolecarboxamide (R01127, EC 3.5.4.10). Catalysed by phosphoribosylaminoimidazolecarboxamide formyltransferase / IMP cyclohydrolase: KNAG0E02270, KNAG0A06070.

[Adenine ribonucleotide biosynthesis, IMP => ADP,ATP (module M00049, complete in this genome)]
Step 1: IMP => N6-(1,2-Dicarboxyethyl)-AMP. GTP + IMP + L-Aspartate <=> GDP + Orthophosphate + N6-(1,2-Dicarboxyethyl)-AMP (R01135, EC 6.3.4.4). Catalysed by adenylosuccinate synthase: KNAG0E02910 (KNAG_0E02910).
Step 2: N6-(1,2-Dicarboxyethyl)-AMP => AMP. N6-(1,2-Dicarboxyethyl)-AMP <=> Fumarate + AMP (R01083, EC 4.3.2.2). Catalysed by adenylosuccinate lyase: KNAG0B05840.
Step 3: AMP <=> ADP. ATP + AMP <=> 2 ADP (R00127, EC 2.7.4.3). Catalysed by adenylate kinase: KNAG0A04350 (KNAG_0A04350); adenylate kinase: KNAG0C03770 (KNAG_0C03770). Alternatively: Nucleoside triphosphate + AMP <=> NDP + ADP (R00333, EC 2.7.4.10). Catalysed by nucleoside-triphosphate--adenylate kinase: KNAG0G01880 (KNAG_0G01880).
Step 4: ADP <=> ATP. ATP + NDP <=> ADP + Nucleoside triphosphate (R00331, EC 2.7.4.6). Catalysed by nucleoside-diphosphate kinase: KNAG0H00490 (KNAG_0H00490).

[Guanine ribonucleotide biosynthesis, IMP => GDP,GTP (module M00050, complete in this genome)]
Step 1: IMP => Xanthosine 5'-phosphate. IMP + NAD+ + H2O <=> Xanthosine 5'-phosphate + NADH + H+ (R01130, EC 1.1.1.205). Catalysed by IMP dehydrogenase: KNAG0E03890 (KNAG_0E03890).
Step 2: Xanthosine 5'-phosphate => GMP. ATP + Xanthosine 5'-phosphate + Ammonia <=> AMP + Diphosphate + GMP (R01230, EC 6.3.5.2). Catalysed by GMP synthase (glutamine-hydrolysing): KNAG0G02890 (KNAG_0G02890). Alternatively: ATP + Xanthosine 5'-phosphate + L-Glutamine + H2O <=> AMP + Diphosphate + GMP + L-Glutamate (R01231, EC 6.3.5.2). Catalysed by GMP synthase (glutamine-hydrolysing): KNAG0G02890.
Step 3: GMP <=> GDP. ATP + GMP <=> ADP + GDP (R00332, EC 2.7.4.8). Catalysed by guanylate kinase: KNAG0C02790 (KNAG_0C02790).
Step 4: GDP <=> GTP. ATP + GDP <=> ADP + GTP (R00330, EC 2.7.4.6). Catalysed by nucleoside-diphosphate kinase: KNAG0H00490.

[Deoxyribonucleotide biosynthesis, ADP/GDP/CDP/UDP => dATP/dGTP/dCTP/dUTP (module M00053, complete in this genome)]
Step 1: ADP => dADP. dADP + Thioredoxin disulfide + H2O <=> Thioredoxin + ADP (R02017, EC 1.17.4.1). Catalysed by ribonucleoside-diphosphate reductase subunit M1: KNAG0C04280 (KNAG_0C04280), KNAG0L01620 (KNAG_0L01620); ribonucleoside-diphosphate reductase subunit M2: KNAG0H02620 (KNAG_0H02620), KNAG0B05040 (KNAG_0B05040).
Step 2: dADP <=> dATP. ATP + dADP <=> ADP + dATP (R01137, EC 2.7.4.6). Catalysed by nucleoside-diphosphate kinase: KNAG0H00490.
Step 3: New starting compound: GDP => dGDP. dGDP + Thioredoxin disulfide + H2O <=> GDP + Thioredoxin (R02019, EC 1.17.4.1). Catalysed by ribonucleoside-diphosphate reductase subunit M1: KNAG0C04280, KNAG0L01620; ribonucleoside-diphosphate reductase subunit M2: KNAG0H02620, KNAG0B05040.
Step 4: dGDP <=> dGTP. ATP + dGDP <=> ADP + dGTP (R01857, EC 2.7.4.6). Catalysed by nucleoside-diphosphate kinase: KNAG0H00490.
Step 5: New starting compound: CDP => dCDP. dCDP + Thioredoxin disulfide + H2O <=> Thioredoxin + CDP (R02024, EC 1.17.4.1). Catalysed by ribonucleoside-diphosphate reductase subunit M1: KNAG0C04280, KNAG0L01620; ribonucleoside-diphosphate reductase subunit M2: KNAG0H02620, KNAG0B05040.
Step 6: dCDP => dCTP. ATP + dCDP <=> ADP + dCTP (R02326, EC 2.7.4.6). Catalysed by nucleoside-diphosphate kinase: KNAG0H00490.
Step 7: New starting compound: UDP => dUDP. dUDP + Thioredoxin disulfide + H2O <=> Thioredoxin + UDP (R02018, EC 1.17.4.1). Catalysed by ribonucleoside-diphosphate reductase subunit M1: KNAG0C04280, KNAG0L01620; ribonucleoside-diphosphate reductase subunit M2: KNAG0H02620, KNAG0B05040.
Step 8: dUDP => dUTP. ATP + dUDP <=> ADP + dUTP (R02331, EC 2.7.4.6). Catalysed by nucleoside-diphosphate kinase: KNAG0H00490.

[Guanine ribonucleotide degradation, GMP => Urate (module M00959, partly present)]
Step 1: GMP => Guanosine. Reaction R01227. No gene is listed for this step.
Step 2: Guanosine <=> Guanine. Guanosine + Orthophosphate <=> Guanine + alpha-D-Ribose 1-phosphate (R02147, EC 2.4.2.1). Catalysed by purine-nucleoside phosphorylase: KNAG0B02680 (KNAG_0B02680).
Step 3: Guanine => Xanthine. Guanine + H2O <=> Xanthine + Ammonia (R01676, EC 3.5.4.3). Catalysed by guanine deaminase: KNAG0E02920 (KNAG_0E02920).
Step 4: Xanthine => Urate. Reaction R02103 or R02107. No gene is listed for this step.

[Further reactions]
  AMP => IMP. AMP + H2O <=> IMP + Ammonia (R00181, EC 3.5.4.6). Catalysed by AMP deaminase: KNAG0B03390 (KNAG_0B03390).
  IMP => Inosine. IMP + H2O <=> Inosine + Orthophosphate (R01126, EC 3.1.3.99, 3.1.3.-). Catalysed by IMP and pyridine-specific 5'-nucleotidase: KNAG0B03860 (KNAG_0B03860).
  Inosine <=> Hypoxanthine. Inosine + Orthophosphate <=> Hypoxanthine + alpha-D-Ribose 1-phosphate (R01863, EC 2.4.2.1). Catalysed by purine-nucleoside phosphorylase: KNAG0B02680.
  (S)-Allantoin <=> Allantoate. (S)-Allantoin + H2O <=> Allantoate (R02425, EC 3.5.2.5). Catalysed by allantoinase: KNAG0D03080 (KNAG_0D03080).
  Allantoate <=> Urea. Allantoate + H2O <=> (S)-Ureidoglycolate + Urea (R02422, EC 3.5.3.4). Catalysed by allantoicase: KNAG0D03150 (KNAG_0D03150).
  D-Ribose 5-phosphate => 5-Phospho-alpha-D-ribose 1-diphosphate. ATP + D-Ribose 5-phosphate <=> AMP + 5-Phospho-alpha-D-ribose 1-diphosphate (R01049, EC 2.7.6.1). Catalysed by ribose-phosphate pyrophosphokinase: KNAG0C03570 (KNAG_0C03570), KNAG0C05650 (KNAG_0C05650), KNAG0D04490 (KNAG_0D04490), KNAG0K01160 (KNAG_0K01160), KNAG0A07070 (KNAG_0A07070).
  1-(5'-Phosphoribosyl)-5-amino-4-imidazolecarboxamide <=> 5-Amino-4-imidazolecarboxyamide. 1-(5'-Phosphoribosyl)-5-amino-4-imidazolecarboxamide + Diphosphate <=> 5-Amino-4-imidazolecarboxyamide + 5-Phospho-alpha-D-ribose 1-diphosphate (R04378, EC 2.4.2.7). Catalysed by adenine phosphoribosyltransferase: KNAG0C03060 (KNAG_0C03060), KNAG0B03520 (KNAG_0B03520).
  Adenine => Hypoxanthine. Adenine + H2O <=> Hypoxanthine + Ammonia (R01244, EC 3.5.4.2). Catalysed by adenine deaminase: KNAG0F01480 (KNAG_0F01480).
  Hypoxanthine => IMP. IMP + Diphosphate <=> Hypoxanthine + 5-Phospho-alpha-D-ribose 1-diphosphate (R01132, EC 2.4.2.8). Catalysed by hypoxanthine phosphoribosyltransferase: KNAG0C04550 (KNAG_0C04550).
  Adenine <=> Deoxyadenosine. Deoxyadenosine + Orthophosphate <=> Adenine + 2-Deoxy-D-ribose 1-phosphate (R02557, EC 2.4.2.1). Catalysed by purine-nucleoside phosphorylase: KNAG0B02680.
  dAMP <=> dADP. ATP + dAMP <=> ADP + dADP (R01547, EC 2.7.4.3). Catalysed by adenylate kinase: KNAG0A04350; adenylate kinase: KNAG0C03770.
  dAMP <=> Deoxyadenosine. dAMP + H2O <=> Deoxyadenosine + Orthophosphate (R02088, EC 3.1.3.89). Catalysed by 5'-deoxynucleotidase: KNAG0F02290 (KNAG_0F02290), KNAG0M00590 (KNAG_0M00590).
  Deoxyinosine <=> Hypoxanthine. Deoxyinosine + Orthophosphate <=> Hypoxanthine + 2-Deoxy-D-ribose 1-phosphate (R02748, EC 2.4.2.1). Catalysed by purine-nucleoside phosphorylase: KNAG0B02680.
  AMP <=> Adenine. AMP + Diphosphate <=> Adenine + 5-Phospho-alpha-D-ribose 1-diphosphate (R00190, EC 2.4.2.7). Catalysed by adenine phosphoribosyltransferase: KNAG0C03060, KNAG0B03520.
  Adenosine <=> AMP. ATP + Adenosine <=> ADP + AMP (R00185, EC 2.7.1.20). Catalysed by adenosine kinase: KNAG0D01170 (KNAG_0D01170).
  Adenosine <=> Adenine. Adenosine + Orthophosphate <=> Adenine + alpha-D-Ribose 1-phosphate (R01561, EC 2.4.2.1). Catalysed by purine-nucleoside phosphorylase: KNAG0B02680.
  Xanthine => Xanthosine 5'-phosphate. Xanthosine 5'-phosphate + Diphosphate <=> Xanthine + 5-Phospho-alpha-D-ribose 1-diphosphate (R02142, EC 2.4.2.8). Catalysed by hypoxanthine phosphoribosyltransferase: KNAG0C04550.
  Xanthosine <=> Xanthine. Xanthosine + Orthophosphate <=> Xanthine + alpha-D-Ribose 1-phosphate (R02297, EC 2.4.2.1). Catalysed by purine-nucleoside phosphorylase: KNAG0B02680.
  (S)-Ureidoglycolate <=> Urea + Glyoxylate. (S)-Ureidoglycolate <=> Glyoxylate + Urea (R00776, EC 4.3.2.3). Catalysed by ureidoglycolate lyase: KNAG0D03120 (KNAG_0D03120).
  ADP => AMP. ADP + H2O <=> AMP + Orthophosphate (R00122, EC 3.6.1.5). Catalysed by Golgi apyrase: KNAG0L00790 (KNAG_0L00790).
  ADP => P1,P4-Bis(5'-adenosyl)tetraphosphate. ADP + ATP <=> Orthophosphate + P1,P4-Bis(5'-adenosyl)tetraphosphate (R00126, EC 2.7.7.53). Catalysed by sulfate adenylyltransferase (ADP) / ATP adenylyltransferase: KNAG0C00330 (KNAG_0C00330), KNAG0F00110 (KNAG_0F00110).
  ATP => ADP. ATP + H2O <=> ADP + Orthophosphate (R00086, EC 3.6.1.5). Catalysed by Golgi apyrase: KNAG0L00790.
  ATP => 3',5'-Cyclic AMP. ATP <=> 3',5'-Cyclic AMP + Diphosphate (R00089, EC 4.6.1.1). Catalysed by adenylate cyclase: KNAG0M01710 (KNAG_0M01710).
  3',5'-Cyclic AMP => AMP. 3',5'-Cyclic AMP + H2O <=> AMP (R00191, EC 3.1.4.17). Catalysed by 3',5'-cyclic-nucleotide phosphodiesterase: KNAG0E00250 (KNAG_0E00250), KNAG0I00200 (KNAG_0I00200).
  Guanine => GMP. GMP + Diphosphate <=> Guanine + 5-Phospho-alpha-D-ribose 1-diphosphate (R01229, EC 2.4.2.8). Catalysed by hypoxanthine phosphoribosyltransferase: KNAG0C04550.
  GDP => GMP. GDP + H2O <=> GMP + Orthophosphate (R00328, EC 3.6.1.5). Catalysed by Golgi apyrase: KNAG0L00790.
  dGTP => dGMP. dGTP + H2O <=> dGMP + Diphosphate (R01855, EC 3.6.1.-). Catalysed by XTP/dITP diphosphohydrolase: KNAG0G00240 (KNAG_0G00240).
  dGMP <=> Deoxyguanosine. dGMP + H2O <=> Deoxyguanosine + Orthophosphate (R01968, EC 3.1.3.89). Catalysed by 5'-deoxynucleotidase: KNAG0F02290, KNAG0M00590.
  dGMP <=> dGDP. ATP + dGMP <=> ADP + dGDP (R02090, EC 2.7.4.8). Catalysed by guanylate kinase: KNAG0C02790.
  N6-Succino-2-amino-2'-deoxyadenylate => dZMP. N6-Succino-2-amino-2'-deoxyadenylate <=> dZMP + Fumarate (R12851, EC 4.3.2.2). Catalysed by adenylosuccinate lyase: KNAG0B05840.
  dZMP => dZDP. dZMP + ATP <=> dZDP + ADP (R12852, EC 2.7.4.8). Catalysed by guanylate kinase: KNAG0C02790.
  dZDP => dZTP. dZDP + ATP <=> dZTP + ADP (R12853, EC 2.7.4.6). Catalysed by nucleoside-diphosphate kinase: KNAG0H00490.
  Deoxyguanosine <=> Guanine. Deoxyguanosine + Orthophosphate <=> Guanine + 2-Deoxy-D-ribose 1-phosphate (R01969, EC 2.4.2.1). Catalysed by purine-nucleoside phosphorylase: KNAG0B02680.
  GTP => GDP. GTP + H2O <=> GDP + Orthophosphate (R00335, EC 3.6.1.5). Catalysed by Golgi apyrase: KNAG0L00790.
  GTP => 3',5'-Cyclic GMP. GTP <=> 3',5'-Cyclic GMP + Diphosphate (R00434, EC 4.6.1.1). Catalysed by adenylate cyclase: KNAG0M01710.
  3',5'-Cyclic GMP => GMP. 3',5'-Cyclic GMP + H2O <=> GMP (R01234, EC 3.1.4.17). Catalysed by 3',5'-cyclic-nucleotide phosphodiesterase: KNAG0E00250, KNAG0I00200.
  P1,P3-Bis(5'-adenosyl) triphosphate => ADP. P1,P3-Bis(5'-adenosyl) triphosphate + H2O <=> ADP + AMP (R00187, EC 3.6.1.29). Catalysed by bis(5'-adenosyl)-triphosphatase: KNAG0M01550 (KNAG_0M01550).
  ITP => IDP. ITP + H2O <=> IDP + Orthophosphate (R00719, EC 3.6.1.5). Catalysed by Golgi apyrase: KNAG0L00790.
  IDP <=> ITP. ATP + IDP <=> ADP + ITP (R00722, EC 2.7.4.6). Catalysed by nucleoside-diphosphate kinase: KNAG0H00490.
  ITP => IMP. ITP + H2O <=> IMP + Diphosphate (R00720, EC 3.6.1.66). Catalysed by XTP/dITP diphosphohydrolase: KNAG0G00240.
  IDP => IMP. IDP + H2O <=> IMP + Orthophosphate (R00961, EC 3.6.1.5). Catalysed by Golgi apyrase: KNAG0L00790.
  ADP-ribose => D-Ribose 5-phosphate. ADP-ribose + H2O <=> AMP + D-Ribose 5-phosphate (R01054, EC 3.6.1.13, 3.6.1.-). Catalysed by ADP-ribose diphosphatase: KNAG0B01450 (KNAG_0B01450).
  alpha-D-Ribose 1-phosphate <=> D-Ribose 5-phosphate (R01057, EC 5.4.2.2). Catalysed by phosphoglucomutase: KNAG0E02390 (KNAG_0E02390), KNAG0J00270 (KNAG_0J00270), KNAG0A06280 (KNAG_0A06280).
  XTP => Xanthosine 5'-phosphate. XTP + H2O <=> Xanthosine 5'-phosphate + Diphosphate (R02720, EC 3.6.1.66). Catalysed by XTP/dITP diphosphohydrolase: KNAG0G00240.
  dIDP <=> dITP. ATP + dIDP <=> ADP + dITP (R03530, EC 2.7.4.6). Catalysed by nucleoside-diphosphate kinase: KNAG0H00490.
  dITP => 2'-Deoxyinosine 5'-phosphate. dITP + H2O <=> 2'-Deoxyinosine 5'-phosphate + Diphosphate (R03531, EC 3.6.1.66). Catalysed by XTP/dITP diphosphohydrolase: KNAG0G00240.
  Sulfate => Adenylyl sulfate. ATP + Sulfate <=> Diphosphate + Adenylyl sulfate (R00529, EC 2.7.7.4). Catalysed by sulfate adenylyltransferase: KNAG0G00870 (KNAG_0G00870).
  Adenylyl sulfate => 3'-Phosphoadenylyl sulfate. ATP + Adenylyl sulfate <=> ADP + 3'-Phosphoadenylyl sulfate (R00509, EC 2.7.1.25). Catalysed by adenylylsulfate kinase: KNAG0A06820 (KNAG_0A06820).
  Adenylyl sulfate => P1,P4-Bis(5'-adenosyl)tetraphosphate. Adenylyl sulfate + ATP <=> Sulfate + P1,P4-Bis(5'-adenosyl)tetraphosphate (R01618, EC 2.7.7.53). Catalysed by sulfate adenylyltransferase (ADP) / ATP adenylyltransferase: KNAG0C00330, KNAG0F00110.

[Compounds on the reference map, across all species]
ATP; ADP; CO2; Ammonia; AMP; GDP; Glycine; DNA; GTP; RNA; Glyoxylate; 3'-Phosphoadenylyl sulfate; Adenosine 3',5'-bisphosphate; Sulfate; L-Glutamine; ITP; Urea; IDP; D-Ribose 5-phosphate; 5-Phospho-alpha-D-ribose 1-diphosphate; IMP; dATP; GMP; Adenine; Carbamoyl phosphate; dADP; Oxalate; Adenosine; Adenylyl sulfate; Guanine; Hypoxanthine; dGTP; HCO3-; Inosine; ADP-ribose; Deoxyguanosine; dAMP; dGDP; dGMP; Urate; Xanthine; Guanosine; Allantoate; Deoxyadenosine; 3',5'-Cyclic AMP; (S)-Ureidoglycolate; alpha-D-Ribose 1-phosphate; Xanthosine 5'-phosphate; XTP; Oxalureate; 3',5'-Cyclic GMP; Guanosine 3',5'-bis(diphosphate); P1,P4-Bis(5'-adenosyl)tetraphosphate; P1,P4-Bis(5'-guanosyl) tetraphosphate; dIDP; dITP; 3'-AMP; Oxamate; Xanthosine; (S)-Ureidoglycine; (R)(-)-Allantoin; (S)-Allantoin; 2',3'-Cyclic AMP; N-Formiminoglycine; 5-Phosphoribosylamine; Aminoimidazole ribotide; Adenosine tetraphosphate; Inosine 5'-tetraphosphate; N6-(1,2-Dicarboxyethyl)-AMP; 5'-Phosphoribosylglycinamide; 5-Amino-4-imidazolecarboxyamide; 5'-Phosphoribosyl-N-formylglycinamide; P1,P4-Bis(5'-xanthosyl) tetraphosphate; Guanosine 3'-diphosphate 5'-triphosphate; 2-(Formamido)-N1-(5'-phosphoribosyl)acetamidine; 1-(5'-Phosphoribosyl)-5-amino-4-imidazolecarboxamide; 1-(5'-Phosphoribosyl)-5-formamido-4-imidazolecarboxamide; 1-(5-Phospho-D-ribosyl)-5-amino-4-imidazolecarboxylate; 1-(5'-Phosphoribosyl)-5-amino-4-(N-succinocarboxamide)-imidazole; 5-Aminoimidazole; Deoxyinosine; Urate-3-ribonucleoside; 5-Ureido-4-imidazole carboxylate; 5-Amino-4-imidazole carboxylate; Acetyl adenylate; Guanosine 3'-phosphate; 2',3'-Cyclic GMP; Imidazolone; 2'-Deoxyinosine 5'-phosphate; P1,P3-Bis(5'-adenosyl) triphosphate; 5'-Benzoylphosphoadenosine; 5'-Butyrylphosphoinosine; 5-Hydroxyisourate; 5-Hydroxy-2-oxo-4-ureido-2,5-dihydro-1H-imidazole-5-carboxylate; 5-Carboxyamino-1-(5-phospho-D-ribosyl)imidazole; N6-Succino-2-amino-2'-deoxyadenylate; dZMP; dZDP; dZTP; 8-Hydroxyadenine; 2,8-Dihydroxyadenine

[Modules complete in this genome]
  De novo purine biosynthesis, PRPP + glutamine => IMP (M00048)
  Adenine ribonucleotide biosynthesis, IMP => ADP,ATP (M00049)
  Guanine ribonucleotide biosynthesis, IMP => GDP,GTP (M00050)
  Deoxyribonucleotide biosynthesis, ADP/GDP/CDP/UDP => dATP/dGTP/dCTP/dUTP (M00053)
  PRPP biosynthesis, ribose-5P => PRPP (M00005)

[Related pathways]
  Pentose phosphate pathway; Arginine biosynthesis; Alanine, aspartate and glutamate metabolism; Glycine, serine and threonine metabolism; Histidine metabolism; Glyoxylate and dicarboxylate metabolism; Thiamine metabolism; Riboflavin metabolism; Folate biosynthesis
